Clusters of the STRING functional association network
Organism: Methanothermobacter thermautotrophicus str. Delta H

Ion channel, and Transmembrane: MTH_RS10075, MTH_RS10080, MTH_RS07250, MTH_RS07255, mthK, MTH_RS09065
Mixed, incl. Protein of unknown function DUF2115, and Anion-transporting ATPase: MTH_RS10265, MTH_RS05315, MTH_RS05320, MTH_RS05330, MTH_RS03745, MTH_RS03815, MTH_RS03820
Mostly uncharacterized, incl. Tetratricopeptide repeat 1, and PKD domain: MTH_RS00340, MTH_RS00320, MTH_70, MTH_RS09925, MTH_RS00330, MTH_RS00335, MTH_75, MTH_76, MTH_RS00355, MTH_RS00360, MTH_RS00365, MTH_80, MTH_RS09945, MTH_RS09950, MTH_RS00380, MTH_RS00385, MTH_85
Transmembrane: MTH_76, MTH_RS00355, MTH_RS00360, MTH_RS00365, MTH_80, MTH_RS09945
Mixed, incl. PKD domain, and Tetratricopeptide repeat 1: MTH_RS00340, MTH_RS00320, MTH_70, MTH_RS09925, MTH_RS00330, MTH_RS00335, MTH_75
Mostly uncharacterized, incl. PKD domain, and Peptidase C39 family: MTH_RS00440, MTH_RS00445, MTH_RS00450, aqpM, MTH_RS00395, MTH_RS10145, MTH_88, MTH_89, MTH_90, MTH_91, MTH_92, MTH_RS00415, MTH_RS00420, MTH_RS00425, MTH_RS09245, MTH_RS09250, MTH_98, MTH_99
Mostly uncharacterized, incl. PKD domain, and Peptidase C39 family: MTH_RS00395, MTH_RS10145, MTH_88, MTH_89, MTH_90, MTH_91, MTH_92, MTH_RS00415, MTH_RS00420, MTH_RS00425, MTH_RS09245, MTH_RS09250, MTH_98
Mixed, incl. PKD domain, and Transmembrane: MTH_RS00395, MTH_RS10145, MTH_88, MTH_89, MTH_90, MTH_91, MTH_92
Peptidase C39 family, and Transmembrane: MTH_RS00415, MTH_RS00420, MTH_RS00425, MTH_RS09245, MTH_RS09250
Mixed, incl. Channel activity: MTH_RS00440, MTH_RS00445, MTH_RS00450, aqpM, MTH_99
Mixed, incl. Restriction endonuclease type IV, Mrr, and Helix_turn_helix, Arsenical Resistance Operon Repressor: MTH_RS06855, MTH_RS06865, MTH_RS06870, MTH_RS06875, MTH_RS06880
Mixed, incl. Zinc-ribbon domain, and Uncharacterised ArCR, COG2043: MTH_RS02405, MTH_RS02410, MTH_RS02415, MTH_521, MTH_522, MTH_RS02425, MTH_RS02430, MTH_RS02435, MTH_RS02440, MTH_RS02445
Mixed, incl. Zinc-ribbon domain, and Pseudomurein-binding repeat: MTH_RS02410, MTH_RS02415, MTH_521, MTH_522, MTH_RS02425
Mixed, incl. Putative O-antigen polymerase, and Peptidase C39 family: MTH_RS06975, MTH_RS06985, MTH_RS06990, MTH_RS06995, MTH_RS03040, MTH_RS03045, MTH_RS03050
Mixed, incl. Pseudomurein-binding repeat: MTH_RS01360, MTH_RS01365, MTH_RS09970, MTH_300, MTH_RS01380
glutaminyl-tRNA synthase (glutamine-hydrolyzing) activity, and OB-fold nucleic acid binding domain: gatB, gatA, aspS, gatC, gatD, gatE
Mostly uncharacterized, incl. Phospholipase C/D, and FmdE, Molybdenum formylmethanofuran dehydrogenase operon: MTH_RS05235, MTH_1103, MTH_RS05240, MTH_RS00265, MTH_RS09900, MTH_RS09905, MTH_RS09910, MTH_RS09915, MTH_RS00275, MTH_RS00280, MTH_RS00285, MTH_RS00290
Mixed, incl. Phospholipase C/D, and FmdE, Molybdenum formylmethanofuran dehydrogenase operon: MTH_RS00265, MTH_RS09900, MTH_RS09905, MTH_RS09910, MTH_RS09915
Transmembrane: MTH_RS01970, MTH_RS01975, MTH_RS01980, MTH_RS01985, MTH_RS01990
Mixed, incl. Antigen processing-Cross presentation, and TPR repeat: MTH_RS05680, psmB, grpE, dnaK, dnaJ, MTH_RS09760, MTH_RS07590, MTH_RS07830, MTH_RS07850, MTH_RS08685, MTH_RS08990, MTH_RS09135, MTH_RS09255, MTH_RS02740, MTH_RS02945, MTH_RS09920, psmA, pan, lonB, thsB, MTH_RS04020, MTH_RS04035, MTH_RS04050, MTH_RS04595
Mixed, incl. Proteasome, and TPR repeat: MTH_RS05680, psmB, MTH_RS07590, MTH_RS07830, MTH_RS07850, MTH_RS08685, MTH_RS09135, MTH_RS02945, psmA, pan, MTH_RS04595
Mixed, incl. TPR repeat, and AAA ATPase, AAA+ lid domain: MTH_RS05680, MTH_RS07590, MTH_RS07830, MTH_RS07850, MTH_RS09135, MTH_RS02945
Proteasome, and PDZ domain: psmB, MTH_RS08685, psmA, pan, MTH_RS04595
Protein folding: grpE, dnaK, dnaJ, MTH_RS09255, thsB
Ribonuclease P complex, and Methyltransferase domain: MTH_RS04750, MTH_RS05100, rnp1, rnp4, MTH_RS08630, MTH_RS02870, rnp2, rnp3
Mixed, incl. Exosome, and RNA binding: MTH_RS05725, csl4, MTH_RS06380, MTH_RS03160, MTH_RS03170, rrp42, rrp41, rrp4, MTH_RS03200, MTH_RS03220, dnaG
Exosome: csl4, rrp42, rrp41, rrp4, dnaG
Pseudouridine synthesis, and THUMP domain: trm1, nop10, pus10, truD, thiI, MTH_RS08975, dphB, MTH_RS00005, truB, truA, MTH_RS09540, MTH_RS04295
THUMP domain, and tRNA pseudouridine synthesis: trm1, pus10, truD, thiI, truA, MTH_RS04295
DNA metabolic process: top6B, top6A, MTH_RS04775, rnhB, polB1, pcn, MTH_RS06410, radA, MTH_RS10070, rpa, polB, cdc6-1, lig, cdc6-2, topA, fen, radB, mcm, polB2, xth, rfcL, rfcS, uvrC, uvrB, uvrA, MTH_RS02195, MTH_RS09335, MTH_RS02370, rad50, mre11, MTH_RS02560, MTH_RS09350, priS, priL, ogt, nth
DNA replication, and DNA damage sensor activity: rnhB, polB1, pcn, radA, MTH_RS10070, rpa, polB, cdc6-1, lig, cdc6-2, topA, fen, radB, mcm, polB2, rfcL, rfcS, rad50, mre11, priS, priL
DNA replication: rnhB, polB1, pcn, polB, cdc6-1, lig, fen, mcm, polB2, rfcL, rfcS, priS, priL
DNA/RNA polymerase superfamily, and Primosome: rnhB, polB1, polB2, priS, priL
DNA replication: pcn, polB, lig, fen, rfcL, rfcS
DNA damage sensor activity, and Homologous recombination: radA, MTH_RS10070, rpa, topA, radB, rad50, mre11
Nucleotide excision repair, and DNA-(apurinic or apyrimidinic site) endonuclease activity: MTH_RS04775, MTH_RS06410, xth, uvrC, uvrB, uvrA, MTH_RS02195, MTH_RS09335, MTH_RS02370, MTH_RS02560, MTH_RS09350, ogt, nth
Nucleotide excision repair: uvrC, uvrB, uvrA, MTH_RS02195, MTH_RS09335, MTH_RS02370, MTH_RS09350
DNA-(apurinic or apyrimidinic site) endonuclease activity, and Xylose isomerase-like superfamily: MTH_RS04775, MTH_RS06410, xth, ogt, nth
Mixed, incl. Ribosomal large subunit binding, and tRNA synthetases class I (W and Y): MTH_RS08475, tyrS, MTH_RS08485, MTH_1771, MTH_RS08500
Mixed, incl. Peptidase C39 family, and Purine salvage: MTH_RS06265, MTH_RS06275, MTH_RS06280, dph2, hpt, MTH_RS06325, rsmA, MTH_RS06335, MTH_RS06340, MTH_RS06345, MTH_RS09405, MTH_RS09685, MTH_RS10065
